Biotin biosynthesis in Qipengyuania algicida

Class: Cofactor biosynthesis. Proteins placed by automatic annotation (unreviewed entries).

Sub-pathway: biotin from 7,8-diaminononanoate
Step 2 of 2: biotin synthase (EC 2.8.1.6). Genes: bioB (GRI58_10290, A0A845AID9)
  (4R,5S)-dethiobiotin + (sulfur carrier)-SH + 2 reduced [2Fe-2S]-[ferredoxin] + 2 S-adenosyl-L-methionine = (sulfur carrier)-H + biotin + 2 5'-deoxyadenosine + 2 L-methionine + 2 oxidized [2Fe-2S]-[ferredoxin] [RHEA:22060]
